TCA cycle in Candidatus Nitrosacidococcus tergens

Genome GCF_902810445.1 (Gammaproteobacteria); 7 of 16 orthologous groups present.

- GltA, Citrate synthase (COG0372; EC 2.3.3.16): NSCAC_RS07265 (WP_232085918.1, 383 aa)
- AcnA, Aconitase A (COG1048; EC 4.2.1.3): NSCAC_RS03705 (WP_197745067.1, 884 aa)
- Icd, Isocitrate dehydrogenase (COG0538; EC 1.1.1.42): NSCAC_RS02225 (WP_197744802.1, 418 aa)
- LeuB, Isocitrate dehydrogenase (COG0473; EC 1.1.1.42): NSCAC_RS05270 (WP_197743809.1, 364 aa)
- SucD, Succinyl-CoA synthetase, alpha subunit (COG0074; EC 6.2.1.5): NSCAC_RS07235 (WP_197744145.1, 289 aa)
- SucC, Succinyl-CoA synthetase, beta subunit (COG0045; EC 6.2.1.5): NSCAC_RS07240 (WP_197744146.1, 386 aa)
- FumC, Fumarase hydratase, class II (COG0114; EC 4.2.1.2): NSCAC_RS04340 (WP_197745183.1, 469 aa)
Not found in this genome: AcnB (COG1049), IcdM (COG2838), SucA (COG0567), SdhA (COG1053), SdhB/FrdB (COG0479), TtdA (COG1951), FumA (COG1838), Mdh (COG0039), AllD (COG2055)
